Transport in Burkholderia ubonensis MSMB22
Subsystem of EMBL GEMs Burkholderia ubonensis MSMB22, a genome-scale metabolic model of Burkholderia ubonensis MSMB22. It holds 99 reactions and 116 genes.
The model file names no subsystems; reactions are grouped by the subsystem or pathway that their identifiers have in BiGG, VMH, KEGG or MetaCyc, so a group may be only a fragment of its pathway.

1. 2 Phosphoglycolate transport inout via proton symport
   H+ [extracellular space] + 2-Phosphoglycolate [extracellular space] <-> 2-Phosphoglycolate [cytosol] + H+ [cytosol]

2. N-Acetyl-D-glucosamine transport via PEP:Pyr PTS
   Phosphoenolpyruvate [cytosol] + N-Acetyl-D-glucosamine [extracellular space] -> N-Acetyl-D-glucosamine 6-phosphate [cytosol] + Pyruvate [cytosol]
   Genes: WP_010090585.1 and WP_042586884.1 and WP_045567149.1

3. Acetoin transport via ABC system
   ATP [cytosol] + H2O [cytosol] + R Acetoin [extracellular space] -> ADP [cytosol] + H+ [cytosol] + Phosphate [cytosol] + R Acetoin [cytosol]

4. Adenosine transport in via proton symport
   Adenosine [extracellular space] + H+ [extracellular space] -> Adenosine [cytosol] + H+ [cytosol]
   Genes: WP_010098703.1 or WP_045566362.1

5. L-alanine transport via ABC system
   ATP [cytosol] + H2O [cytosol] + L-Alanine [extracellular space] -> ADP [cytosol] + L-Alanine [cytosol] + H+ [cytosol] + Phosphate [cytosol]
   Genes: WP_010089867.1 and WP_010089870.1 and WP_042588433.1 and WP_042588434.1 and WP_042588572.1

6. L-arabinose transport via ABC system, EC 3.6.3.17
   ATP [cytosol] + H2O [cytosol] + L-Arabinose [extracellular space] -> ADP [cytosol] + L-Arabinose [cytosol] + H+ [cytosol] + Phosphate [cytosol]
   Genes: WP_010091304.1 and WP_045566692.1 and WP_045566693.1

7. L-arabinose transport via proton symport
   L-Arabinose [extracellular space] + H+ [extracellular space] <-> L-Arabinose [cytosol] + H+ [cytosol]
   Genes: WP_045563977.1

8. L-aspartate transport via ABC system, EC 3.6.3.21
   ATP [cytosol] + H2O [cytosol] + L-Aspartate [extracellular space] -> ADP [cytosol] + L-Aspartate [cytosol] + H+ [cytosol] + Phosphate [cytosol]
   Genes: WP_042583113.1 and WP_042583114.1 and WP_042584506.1 and WP_045566668.1

9. L aspartate reversible transport via proton symport
   L-Aspartate [extracellular space] + H+ [extracellular space] <-> L-Aspartate [cytosol] + H+ [cytosol]
   Genes: WP_042586237.1

10. Beta Alanine transport in via proton symport
   Beta-Alanine [extracellular space] + H+ [extracellular space] -> Beta-Alanine [cytosol] + H+ [cytosol]
   Genes: WP_045567939.1

11. Butanesulfonate transport via ABC system
   ATP [cytosol] + H2O [cytosol] + Butanesulfonate [extracellular space] -> ADP [cytosol] + H+ [cytosol] + Phosphate [cytosol] + Butanesulfonate [cytosol]
   Genes: WP_010091057.1 and WP_042586920.1 and WP_045564951.1

12. Calcium transport inout via proton antiporter
   Calcium [cytosol] + H+ [extracellular space] <-> H+ [cytosol] + Calcium [extracellular space]
   Genes: WP_045565055.1

13. Choline transport via ABC system
   ATP [cytosol] + H2O [cytosol] + Choline [extracellular space] -> ADP [cytosol] + Choline [cytosol] + H+ [cytosol] + Phosphate [cytosol]
   Genes: WP_010093677.1 and WP_042588570.1 and WP_045563918.1 and WP_045563919.1

14. Citrate transport via acetate antiport
   Acetate [cytosol] + Citrate [extracellular space] -> Citrate [cytosol] + Acetate [extracellular space]
   Genes: WP_045564033.1

15. Cobalt (Co+2) transport via diffusion (extracellular to cytoplasm)
   Co2+ [cytosol] <-> Co2+ [extracellular space]
   Genes: WP_045568009.1

16. L-carnitine transport via ABC system
   ATP [cytosol] + H2O [cytosol] + L-Carnitine [extracellular space] -> ADP [cytosol] + L-Carnitine [cytosol] + H+ [cytosol] + Phosphate [cytosol]

17. Chromate transport out via proton antiport
   H+ [extracellular space] + Chromate [cytosol] -> H+ [cytosol] + Chromate [extracellular space]
   Genes: WP_010090442.1 or WP_045567042.1

18. Cytosine transport in via proton symport
   Cytosine [extracellular space] + H+ [extracellular space] -> Cytosine [cytosol] + H+ [cytosol]
   Genes: WP_045566362.1

19. Copper export via ATPase, EC 3.6.3.4
   ATP [cytosol] + Cu2+ [cytosol] + H2O [cytosol] -> ADP [cytosol] + H+ [cytosol] + Phosphate [cytosol] + Cu2+ [extracellular space]
   Genes: WP_042586106.1 or WP_080340563.1

20. Cytidine transport in via proton symport
   Cytidine [extracellular space] + H+ [extracellular space] -> Cytidine [cytosol] + H+ [cytosol]
   Genes: WP_010098703.1

21. Diacetyl transport out via proton antiport
   H+ [extracellular space] + Diacetyl [cytosol] -> H+ [cytosol] + Diacetyl [extracellular space]

22. D-alanine transport via proton symport
   D-Alanine [extracellular space] + H+ [extracellular space] <-> D-Alanine [cytosol] + H+ [cytosol]
   Genes: WP_045566794.1

23. 1-deoxy-d-xyluose transport
   1-deoxy-D-xylulose [extracellular space] <-> 1-deoxy-D-xylulose [periplasm]

24. Ethanolamine transport inout via proton symport
   Ethanolamine [extracellular space] + H+ [extracellular space] -> Ethanolamine [cytosol] + H+ [cytosol]
   Genes: WP_010093072.1

25. Ethanesulfonate transport via ABC system
   ATP [cytosol] + H2O [cytosol] + Ethanesulfonate [extracellular space] -> ADP [cytosol] + H+ [cytosol] + Phosphate [cytosol] + Ethanesulfonate [cytosol]
   Genes: WP_010091057.1 and WP_042586920.1 and WP_045564951.1

26. Iron (II) transport via ABC system
   ATP [cytosol] + H2O [cytosol] + Fe2+ [extracellular space] -> ADP [cytosol] + Fe2+ [cytosol] + H+ [cytosol] + Phosphate [cytosol]
   Genes: WP_010091844.1 or WP_042583059.1 or (WP_045565111.1 and WP_045565536.1)

27. Iron (III) transport via ABC system, EC 3.6.3.30
   ATP [cytosol] + H2O [cytosol] + Fe3+ [extracellular space] -> ADP [cytosol] + Fe3+ [cytosol] + H+ [cytosol] + Phosphate [cytosol]
   Genes: WP_045565111.1 and WP_045565536.1

28. Ferric iron uptake, plasma membrane
   Fe3+ [extracellular space] -> Fe3+ [cytosol]
   Genes: WP_045567954.1

29. D-fructose transport via PEP:Pyr PTS
   Phosphoenolpyruvate [cytosol] + D-Fructose [extracellular space] -> D-Fructose 1-phosphate [cytosol] + Pyruvate [cytosol]
   Genes: WP_029226338.1 or (WP_010090585.1 and WP_029226338.1 and WP_042586884.1)

30. Fumarate reversible transport via symport
   Fumarate [extracellular space] + H+ [extracellular space] <-> Fumarate [cytosol] + H+ [cytosol]
   Genes: WP_042586237.1

31. D-galactonate transport via proton symport, reversible
   D-Galactonate [extracellular space] + H+ [extracellular space] <-> D-Galactonate [cytosol] + H+ [cytosol]
   Genes: WP_045564003.1 or WP_045564326.1

32. Galactarate transport in via proton symport
   H+ [extracellular space] + D Galactarate [extracellular space] -> H+ [cytosol] + D Galactarate [cytosol]
   Genes: WP_045565307.1

33. D galactose transport in via proton symport
   D-Galactose [extracellular space] + H+ [extracellular space] -> D-Galactose [cytosol] + H+ [cytosol]
   Genes: WP_045563977.1

34. D-galacturonate transport via proton symport, reversible
   D-Galacturonate [extracellular space] + H+ [extracellular space] <-> D-Galacturonate [cytosol] + H+ [cytosol]
   Genes: WP_045565012.1 or WP_045567292.1

35. D-glucuronate transport via proton symport, reversible
   D-Glucuronate [extracellular space] + H+ [extracellular space] <-> D-Glucuronate [cytosol] + H+ [cytosol]
   Genes: WP_045565012.1 or WP_045567292.1

36. L-glutamine transport via ABC system, EC 3.6.3.21
   ATP [cytosol] + H2O [cytosol] + L-Glutamine [extracellular space] -> ADP [cytosol] + L-Glutamine [cytosol] + H+ [cytosol] + Phosphate [cytosol]
   Genes: (WP_010097614.1 and WP_042587617.1 and WP_045564745.1) or (WP_045566980.1 and WP_045566981.1 and WP_080340607.1)

37. L-glutamate transport via ABC system, EC 3.6.3.21
   ATP [cytosol] + H2O [cytosol] + L-Glutamate [extracellular space] -> ADP [cytosol] + L-Glutamate [cytosol] + H+ [cytosol] + Phosphate [cytosol]
   Genes: (WP_010097592.1 and WP_080340607.1) or (WP_042583113.1 and WP_042583114.1 and WP_042584506.1 and WP_045566668.1)

38. L glutamate transport via proton symport  reversible
   L-Glutamate [extracellular space] + H+ [extracellular space] <-> L-Glutamate [cytosol] + H+ [cytosol]
   Genes: WP_042586237.1

39. Glucan transport via ATP transporter
   ATP [cytosol] + H2O [cytosol] + Beta-1,3/1,4-glucan (Barley, n=6, Glc beta1->3,4 Glc) [extracellular space] -> ADP [cytosol] + H+ [cytosol] + Phosphate [cytosol] + Beta-1,3/1,4-glucan (Barley, n=6, Glc beta1->3,4 Glc) [cytosol]

40. Glucan transport via ATP transporter
   ATP [cytosol] + H2O [cytosol] + Beta-1,3/1,4-glucan (Barley, n=4, Glc beta1->3,4 Glc) [extracellular space] -> ADP [cytosol] + H+ [cytosol] + Phosphate [cytosol] + Beta-1,3/1,4-glucan (Barley, n=4, Glc beta1->3,4 Glc) [cytosol]

41. Na+/glutamate symport
   L-Glutamate [extracellular space] + Sodium [extracellular space] -> L-Glutamate [cytosol] + Sodium [cytosol]
   Genes: WP_042586237.1

42. Glycine betaine transport via ABC system
   ATP [cytosol] + H2O [cytosol] + Glycine betaine [extracellular space] -> ADP [cytosol] + Glycine betaine [cytosol] + H+ [cytosol] + Phosphate [cytosol]
   Genes: WP_010093677.1 and WP_042588570.1 and WP_045563918.1 and WP_045563919.1

43. Glycine betaine transport via proton symport, reversible
   Glycine betaine [extracellular space] + H+ [extracellular space] <-> Glycine betaine [cytosol] + H+ [cytosol]

44. Sn-Glycerol 3-phosphate transport via ABC system, EC 3.6.3.20
   ATP [cytosol] + H2O [cytosol] + Glycerol 3-phosphate [extracellular space] -> ADP [cytosol] + Glycerol 3-phosphate [cytosol] + H+ [cytosol] + Phosphate [cytosol]
   Genes: WP_042582928.1 and WP_045566797.1 and WP_045566798.1 and WP_045566799.1

45. Glycerol transport via uniport (facilitated diffusion)
   Glycerol [extracellular space] -> Glycerol [cytosol]
   Genes: WP_045567223.1

46. Hexadecanoate transport via proton symport
   H+ [periplasm] + Hexadecanoate (n-C16:0) [periplasm] -> H+ [cytosol] + Hexadecanoate (n-C16:0) [cytosol]
   Genes: WP_045565678.1

47. Hexanesulfonate transport via ABC system
   ATP [cytosol] + H2O [cytosol] + Hexanesulfonate [extracellular space] -> ADP [cytosol] + H+ [cytosol] + Phosphate [cytosol] + Hexanesulfonate [cytosol]
   Genes: WP_010091057.1 and WP_042586920.1 and WP_045564951.1

48. L-histidine transport via ABC system, EC 3.6.3.21
   ATP [cytosol] + H2O [cytosol] + L-Histidine [extracellular space] -> ADP [cytosol] + H+ [cytosol] + L-Histidine [cytosol] + Phosphate [cytosol]
   Genes: WP_010091047.1 and WP_042586049.1 and WP_045564470.1 and WP_045564576.1

49. L histidine reversible transport via proton symport
   H+ [extracellular space] + L-Histidine [extracellular space] <-> H+ [cytosol] + L-Histidine [cytosol]
   Genes: WP_045564916.1

50. Ydroxyphenylacetate transport in via proton symporter
   H+ [extracellular space] + 4-Hydroxyphenylacetate [extracellular space] <-> H+ [cytosol] + 4-Hydroxyphenylacetate [cytosol]
   Genes: WP_045567347.1

51. L-isoleucine transport via ABC system
   ATP [cytosol] + H2O [cytosol] + L-Isoleucine [extracellular space] -> ADP [cytosol] + H+ [cytosol] + L-Isoleucine [cytosol] + Phosphate [cytosol]
   Genes: WP_010089867.1 and WP_010089870.1 and WP_042588433.1 and WP_042588434.1 and WP_042588572.1

52. Inosine transport in via proton symport
   H+ [extracellular space] + Inosine [extracellular space] -> H+ [cytosol] + Inosine [cytosol]
   Genes: WP_045566362.1

53. Isethionate transport via ABC system
   ATP [cytosol] + H2O [cytosol] + Isethionate [extracellular space] -> ADP [cytosol] + H+ [cytosol] + Phosphate [cytosol] + Isethionate [cytosol]
   Genes: WP_010091057.1 and WP_042586920.1 and WP_045564951.1

54. Potassium ABC transporter, EC 3.6.3.12
   ATP [cytosol] + H2O [cytosol] + Potassium [extracellular space] -> ADP [cytosol] + H+ [cytosol] + Potassium [cytosol] + Phosphate [cytosol]
   Genes: WP_042585944.1 and WP_045567404.1 and WP_071759604.1

55. L-leucine transport via ABC system
   ATP [cytosol] + H2O [cytosol] + L-Leucine [extracellular space] -> ADP [cytosol] + H+ [cytosol] + L-Leucine [cytosol] + Phosphate [cytosol]
   Genes: (WP_010089867.1 and WP_010089870.1 and WP_042586797.1 and WP_042588433.1 and WP_042588434.1) or (WP_010089867.1 and WP_010089870.1 and WP_042588433.1 and WP_042588434.1 and WP_042588572.1)

56. L LACt3
   L-Lactate [cytosol] + H+ [extracellular space] -> H+ [cytosol] + L-Lactate [extracellular space]
   Genes: WP_045566361.1

57. Laminoribiose transport via ABC-transporter
   ATP [cytosol] + H2O [cytosol] + Laminaribiose [extracellular space] -> ADP [cytosol] + H+ [cytosol] + Phosphate [cytosol] + Laminaribiose [cytosol]

58. L lysine transport out via proton antiport reversible
   L-Lysine [cytosol] + H+ [extracellular space] -> H+ [cytosol] + L-Lysine [extracellular space]
   Genes: WP_045564283.1

59. L malate reversible transport via proton symport
   H+ [extracellular space] + L-Malate [extracellular space] <-> H+ [cytosol] + L-Malate [cytosol]
   Genes: WP_042586237.1 or WP_045564033.1

60. MALTHPabc
   ATP [cytosol] + H2O [cytosol] + Maltoheptaose [extracellular space] -> ADP [cytosol] + H+ [cytosol] + Maltoheptaose [cytosol] + Phosphate [cytosol]

61. Melibiose transport via ABC system (import)
   ATP [cytosol] + H2O [cytosol] + Melibiose [extracellular space] -> ADP [cytosol] + H+ [cytosol] + Melibiose [cytosol] + Phosphate [cytosol]

62. L-methionine transport via ABC system
   ATP [cytosol] + H2O [cytosol] + L-Methionine [extracellular space] -> ADP [cytosol] + H+ [cytosol] + L-Methionine [cytosol] + Phosphate [cytosol]
   Genes: WP_010091758.1 and WP_045566461.1 and WP_045567140.1

63. Magnesium transport in/out via permease (no H+)
   Magnesium [extracellular space] -> Magnesium [cytosol]
   Genes: WP_045566752.1 or WP_045568009.1

64. Manganese transport in via proton symport
   H+ [extracellular space] + Mn2+ [extracellular space] -> H+ [cytosol] + Mn2+ [cytosol]
   Genes: WP_029226099.1 or WP_045565093.1 or WP_045565242.1

65. Molybdate transport via ABC system, EC 3.6.3.29
   ATP [cytosol] + H2O [cytosol] + Molybdate [extracellular space] -> ADP [cytosol] + H+ [cytosol] + Molybdate [cytosol] + Phosphate [cytosol]
   Genes: (WP_042587363.1 and WP_045564587.1 and WP_080340559.1) or (WP_042587363.1 and WP_045564586.1 and WP_045564587.1 and WP_045564588.1) or (WP_042587363.1 and WP_045564586.1 and WP_045564587.1 and WP_080340559.1) or (WP_042587363.1 and WP_045564587.1 and WP_045566469.1 and WP_080340559.1)

66. Methanesulfonate transport via ABC system
   ATP [cytosol] + H2O [cytosol] + Methanesulfonate [extracellular space] -> ADP [cytosol] + H+ [cytosol] + Methanesulfonate [cytosol] + Phosphate [cytosol]
   Genes: WP_010091057.1 and WP_042586920.1 and WP_045564951.1

67. Nickel transport via ABC system, EC 3.6.3.24
   ATP [cytosol] + H2O [cytosol] + Nickel [extracellular space] -> ADP [cytosol] + H+ [cytosol] + Nickel [cytosol] + Phosphate [cytosol]
   Genes: WP_045566121.1 or (WP_010089382.1 and WP_045567938.1)

68. O-antigen unit (O5) translocase
   H+ [periplasm] + Undecaprenyl diphosphate galactose-rhamnose-mannose-abequose-acetyl [cytosol] -> H+ [cytosol] + Undecaprenyl diphosphate galactose-rhamnose-mannose-abequose-acetyl [periplasm]

69. O-antigen unit (O5) translocase
   Undecaprenyl diphosphate galactose-rhamnose-mannose-abequose-acetyl [periplasm] -> Undecaprenyl diphosphate galactose-rhamnose-mannose-abequose-acetyl [extracellular space]

70. Octadecanoate transport via proton symport
   H+ [periplasm] + Octadecanoate (n-C18:0) [periplasm] -> H+ [cytosol] + Octadecanoate (n-C18:0) [cytosol]
   Genes: WP_045566791.1

71. Octadecenoate transport via proton symport
   H+ [periplasm] + Octadecenoate (n-C18:1) [periplasm] -> H+ [cytosol] + Octadecenoate (n-C18:1) [cytosol]
   Genes: WP_045566791.1

72. Pdima translocase
   Phthiocerol dimycocerosate A (Mtb) [cytosol] -> Phthiocerol dimycocerosate A (Mtb) [extracellular space]

73. L phenylalanine reversible transport via proton symport
   H+ [extracellular space] + L-Phenylalanine [extracellular space] <-> H+ [cytosol] + L-Phenylalanine [cytosol]
   Genes: WP_045564916.1 or WP_045567939.1

74. Phosphate transport via ABC system, EC 3.6.3.27
   ATP [cytosol] + H2O [cytosol] + Phosphate [extracellular space] -> ADP [cytosol] + H+ [cytosol] + 2 Phosphate [cytosol]
   Genes: WP_029226592.1 and WP_042583609.1 and WP_042583611.1 and WP_045566334.1

75. Putrescine transport via ABC system, EC 3.6.3.31
   ATP [cytosol] + H2O [cytosol] + Putrescine [extracellular space] -> ADP [cytosol] + H+ [cytosol] + Phosphate [cytosol] + Putrescine [cytosol]
   Genes: (WP_010097788.1 and WP_042584114.1 and WP_045567741.1 and WP_045568007.1) or (WP_042583683.1 and WP_045566301.1 and WP_045566371.1 and WP_052686496.1)

76. Agmatine/putrescine antiporter (periplasm)
   Putrescine [cytosol] + Agmatine [periplasm] <-> Agmatine [cytosol] + Putrescine [periplasm]
   Genes: WP_045567939.1

77. QUINtex
   Quinate [extracellular space] <-> Quinate [periplasm]
   Genes: WP_045565243.1

78. D-ribose transport via ABC system, EC 3.6.3.17
   ATP [cytosol] + H2O [cytosol] + D-Ribose [extracellular space] -> ADP [cytosol] + H+ [cytosol] + Phosphate [cytosol] + D-Ribose [cytosol]
   Genes: WP_045565932.1 and WP_045565933.1 and WP_045565934.1 and WP_045567142.1

79. Nicotinamide riboside transport into periplasm
   N Ribosylnicotinamide C11H15N2O5 [extracellular space] -> N Ribosylnicotinamide C11H15N2O5 [periplasm]

80. Nicotinamide riboside transport
   N Ribosylnicotinamide C11H15N2O5 [periplasm] -> N Ribosylnicotinamide C11H15N2O5 [cytosol]
   Genes: WP_045564433.1

81. SKMt2
   H+ [extracellular space] + Shikimate [extracellular space] <-> H+ [cytosol] + Shikimate [cytosol]
   Genes: WP_045566495.1

82. Sulfate transport in via proton symport
   H+ [extracellular space] + Sulfate [extracellular space] -> H+ [cytosol] + Sulfate [cytosol]
   Genes: WP_045565085.1

83. Spermidine transport via ABC system, EC 3.6.3.31
   ATP [cytosol] + H2O [cytosol] + Spermidine [extracellular space] -> ADP [cytosol] + H+ [cytosol] + Phosphate [cytosol] + Spermidine [cytosol]
   Genes: WP_042583683.1 and WP_045566301.1 and WP_045566371.1 and WP_052686496.1

84. Sulfur diffusion
   Sulfur [extracellular space] <-> Sulfur [cytosol]
   Genes: none (spontaneous)

85. Sulfoacetate transport via ABC system
   ATP [cytosol] + H2O [cytosol] + Sulfoacetate [extracellular space] -> ADP [cytosol] + H+ [cytosol] + Phosphate [cytosol] + Sulfoacetate [cytosol]
   Genes: WP_010091057.1 and WP_042586920.1 and WP_045564951.1

86. Sulfate transport via ABC system, EC 3.6.3.25
   ATP [cytosol] + H2O [cytosol] + Sulfate [extracellular space] -> ADP [cytosol] + H+ [cytosol] + Phosphate [cytosol] + Sulfate [cytosol]
   Genes: WP_045565787.1 or (WP_042587363.1 and WP_045564586.1 and WP_045564587.1 and WP_045564588.1) or (WP_042587363.1 and WP_045564586.1 and WP_045564587.1 and WP_080340559.1)

87. Taurine transport via ABC system, EC 3.6.3.36
   ATP [cytosol] + H2O [cytosol] + Taurine [extracellular space] -> ADP [cytosol] + H+ [cytosol] + Phosphate [cytosol] + Taurine [cytosol]
   Genes: WP_010091057.1 and WP_042586920.1 and WP_045564951.1

88. Thymidine transport in via proton symport
   H+ [extracellular space] + Thymidine [extracellular space] -> H+ [cytosol] + Thymidine [cytosol]
   Genes: WP_010098703.1

89. L tryptophan reversible transport via proton symport
   H+ [extracellular space] + L-Tryptophan [extracellular space] <-> H+ [cytosol] + L-Tryptophan [cytosol]
   Genes: WP_045564916.1

90. Thiosulfate transport via ABC system, EC 3.6.3.25
   ATP [cytosol] + H2O [cytosol] + Thiosulfate [extracellular space] -> ADP [cytosol] + H+ [cytosol] + Phosphate [cytosol] + Thiosulfate [cytosol]
   Genes: WP_045565787.1 or (WP_042587363.1 and WP_045564586.1 and WP_045564587.1 and WP_045564588.1) or (WP_042587363.1 and WP_045564586.1 and WP_045564587.1 and WP_080340559.1)

91. L tyrosine reversible transport via proton symport
   H+ [extracellular space] + L-Tyrosine [extracellular space] <-> H+ [cytosol] + L-Tyrosine [cytosol]
   Genes: WP_045564916.1 or WP_045567939.1

92. Uracil transport in via proton symport
   H+ [extracellular space] + Uracil [extracellular space] -> H+ [cytosol] + Uracil [cytosol]
   Genes: WP_045567040.1

93. Urate permease
   H+ [extracellular space] + Urate [extracellular space] <-> H+ [cytosol] + Urate [cytosol]
   Genes: WP_010090831.1

94. L-valine transport via ABC system
   ATP [cytosol] + H2O [cytosol] + L-Valine [extracellular space] -> ADP [cytosol] + H+ [cytosol] + Phosphate [cytosol] + L-Valine [cytosol]
   Genes: WP_010089867.1 and WP_010089870.1 and WP_042588433.1 and WP_042588434.1 and WP_042588572.1

95. Xanthine transport in via proton symport
   H+ [extracellular space] + Xanthine [extracellular space] -> H+ [cytosol] + Xanthine [cytosol]
   Genes: WP_010090831.1 or WP_045564215.1

96. Xylotriose ABC transport
   ATP [cytosol] + H2O [cytosol] + Xylotriose [extracellular space] -> ADP [cytosol] + H+ [cytosol] + Phosphate [cytosol] + Xylotriose [cytosol]

97. D-xylose transport via ABC system
   ATP [cytosol] + H2O [cytosol] + D-Xylose [extracellular space] -> ADP [cytosol] + H+ [cytosol] + Phosphate [cytosol] + D-Xylose [cytosol]
   Genes: WP_042585764.1 and WP_042585765.1 and WP_045565926.1

98. Xylobiose ABC transport
   ATP [cytosol] + H2O [cytosol] + Xylobiose [extracellular space] -> ADP [cytosol] + H+ [cytosol] + Phosphate [cytosol] + Xylobiose [cytosol]

99. D-xylose transport in via proton symport
   H+ [extracellular space] + D-Xylose [extracellular space] -> H+ [cytosol] + D-Xylose [cytosol]
   Genes: WP_045563977.1

Genes: WP_010090585.1, WP_042586884.1, WP_045567149.1, WP_010098703.1, WP_045566362.1, WP_045567939.1, WP_010089867.1, WP_010089870.1, WP_042588433.1, WP_042588434.1, WP_042588572.1, WP_010091304.1, WP_045566692.1, WP_045566693.1, WP_045563977.1, WP_042583113.1, WP_042583114.1, WP_042584506.1, WP_045566668.1, WP_042586237.1, WP_010091057.1, WP_042586920.1, WP_045564951.1, WP_045565055.1, WP_010093677.1, WP_042588570.1, WP_045563918.1, WP_045563919.1, WP_045564033.1, WP_045568009.1, WP_010090442.1, WP_045567042.1, WP_042586106.1, WP_080340563.1, WP_045566794.1, WP_010093072.1, WP_010091844.1, WP_042583059.1, WP_045565111.1, WP_045565536.1, WP_045567954.1, WP_029226338.1, WP_045564003.1, WP_045564326.1, WP_045565307.1, WP_045565012.1, WP_045567292.1, WP_010097614.1, WP_042587617.1, WP_045564745.1, WP_045566980.1, WP_045566981.1, WP_080340607.1, WP_010097592.1, WP_042582928.1, WP_045566797.1, WP_045566798.1, WP_045566799.1, WP_045567223.1, WP_045565678.1, WP_010091047.1, WP_042586049.1, WP_045564470.1, WP_045564576.1, WP_045564916.1, WP_045567347.1, WP_042585944.1, WP_045567404.1, WP_071759604.1, WP_042586797.1, WP_045566361.1, WP_045564283.1, WP_010091758.1, WP_045566461.1, WP_045567140.1, WP_045566752.1, WP_029226099.1, WP_045565093.1, WP_045565242.1, WP_042587363.1, WP_045564587.1, WP_080340559.1, WP_045564586.1, WP_045564588.1, WP_045566469.1, WP_045566121.1, WP_010089382.1, WP_045567938.1, WP_045566791.1, WP_029226592.1, WP_042583609.1, WP_042583611.1, WP_045566334.1, WP_010097788.1, WP_042584114.1, WP_045567741.1, WP_045568007.1, WP_042583683.1, WP_045566301.1, WP_045566371.1, WP_052686496.1, WP_045565243.1, WP_045565932.1, WP_045565933.1, WP_045565934.1, WP_045567142.1, WP_045564433.1, WP_045566495.1, WP_045565085.1, WP_045565787.1, WP_045567040.1, WP_010090831.1, WP_045564215.1, WP_042585764.1, WP_042585765.1, WP_045565926.1